L-histidine biosynthesis in Kineobactrum sediminis

Class: Amino-acid biosynthesis. Proteins placed by automatic annotation (unreviewed entries).

Sub-pathway: L-histidine from 5-phospho-alpha-D-ribose 1-diphosphate
Step 1 of 9: ATP phosphoribosyltransferase (EC 2.4.2.17). Genes: hisG (CWI75_05610, A0A2N5Y3G8)
  1-(5-phospho-beta-D-ribosyl)-ATP + diphosphate = 5-phospho-alpha-D-ribose 1-diphosphate + ATP [RHEA:18473]
Step 2 of 9: phosphoribosyl-ATP diphosphatase (EC 3.6.1.31). Genes: hisE (CWI75_02595, A0A2N5Y777)
  1-(5-phospho-beta-D-ribosyl)-ATP + H2O = 1-(5-phospho-beta-D-ribosyl)-5'-AMP + diphosphate + H(+) [RHEA:22828]
Step 3 of 9: phosphoribosyl-AMP cyclohydrolase (EC 3.5.4.19); phosphoribosyl-ATP diphosphatase (EC 3.6.1.31). Genes: hisI (CWI75_02590, A0A2N5Y788)
  1-(5-phospho-beta-D-ribosyl)-5'-AMP + H2O = 1-(5-phospho-beta-D-ribosyl)-5-[(5-phospho-beta-D-ribosylamino)methylideneamino]imidazole-4-carboxamide [RHEA:20049]
  1-(5-phospho-beta-D-ribosyl)-ATP + H2O = 1-(5-phospho-beta-D-ribosyl)-5'-AMP + diphosphate + H(+) [RHEA:22828]
Step 4 of 9: 1-(5-phosphoribosyl)-5-[(5-phosphoribosylamino)methylideneamino]imidazole-4-carboxamide isomerase (EC 5.3.1.16). Genes: hisA (CWI75_02875, A0A2N5Y7D1)
  1-(5-phospho-beta-D-ribosyl)-5-[(5-phospho-beta-D-ribosylamino)methylideneamino]imidazole-4-carboxamide = 5-[(5-phospho-1-deoxy-D-ribulos-1-ylimino)methylamino]-1-(5-phospho-beta-D-ribosyl)imidazole-4-carboxamide [RHEA:15469]
Step 5 of 9: imidazole glycerol-phosphate synthase (EC 4.3.2.10). Genes: hisF (CWI75_02870, A0A2N5Y7E5)
  5-[(5-phospho-1-deoxy-D-ribulos-1-ylimino)methylamino]-1-(5-phospho-beta-D-ribosyl)imidazole-4-carboxamide + L-glutamine = D-erythro-1-(imidazol-4-yl)glycerol 3-phosphate + 5-amino-1-(5-phospho-beta-D-ribosyl)imidazole-4-carboxamide + L-glutamate + H(+) [RHEA:24793]
Step 5 of 9: imidazole glycerol-phosphate synthase (EC 4.3.2.10); glutaminase (EC 3.5.1.2). Genes: hisH (CWI75_02880, A0A2N5Y7C4)
  5-[(5-phospho-1-deoxy-D-ribulos-1-ylimino)methylamino]-1-(5-phospho-beta-D-ribosyl)imidazole-4-carboxamide + L-glutamine = D-erythro-1-(imidazol-4-yl)glycerol 3-phosphate + 5-amino-1-(5-phospho-beta-D-ribosyl)imidazole-4-carboxamide + L-glutamate + H(+) [RHEA:24793]
  L-glutamine + H2O = L-glutamate + NH4(+) [RHEA:15889]
Step 6 of 9: imidazoleglycerol-phosphate dehydratase (EC 4.2.1.19). Genes: hisB (CWI75_02885, A0A2N5Y7D3)
  D-erythro-1-(imidazol-4-yl)glycerol 3-phosphate = 3-(imidazol-4-yl)-2-oxopropyl phosphate + H2O [RHEA:11040]
Step 7 of 9: histidinol-phosphate transaminase (EC 2.6.1.9). Genes: hisC (CWI75_07655, A0A2N5Y4E8)
  L-histidinol phosphate + 2-oxoglutarate = 3-(imidazol-4-yl)-2-oxopropyl phosphate + L-glutamate [RHEA:23744]
Step 9 of 9: histidinol dehydrogenase (EC 1.1.1.23). Genes: hisD (CWI75_05615, A0A2N5Y3G1)
  L-histidinol + 2 NAD(+) + H2O = L-histidine + 2 NADH + 3 H(+) [RHEA:20641]

Not placed at a step:
Other members. Genes: hisZ (CWI75_13800, A0A2N5Y093)
